Purine and Pyrimidine Biosynthesis in Tetragenococcus solitarius NBRC 100494
Subsystem of EMBL GEMs Tetragenococcus solitarius NBRC 100494, a genome-scale metabolic model of Tetragenococcus solitarius NBRC 100494. It holds 18 reactions and 14 genes.
The model file names no subsystems; reactions are grouped by the subsystem or pathway that their identifiers have in BiGG, VMH, KEGG or MetaCyc, so a group may be only a fragment of its pathway.

1. Aminoimidazole riboside kinase
   ATP + Aminoimidazole-riboside -> ADP + 5-amino-1-(5-phospho-D-ribosyl)imidazole + H+  (cytosol)

2. Aspartate carbamoyltransferase, EC 2.1.3.2
   L-Aspartate + Carbamoyl phosphate -> N-Carbamoyl-L-aspartate + H+ + Phosphate  (cytosol)
   Genes: WP_068706858.1

3. Dihydroorotase, EC 3.5.2.3
   (S)-Dihydroorotate + H2O <-> N-Carbamoyl-L-aspartate + H+  (cytosol)
   Genes: WP_068706856.1

4. CTP synthase (glutamine), EC 6.3.4.2
   ATP + L-Glutamine + H2O + UTP -> ADP + CTP + L-Glutamate + 2 H+ + Phosphate  (cytosol)
   Genes: WP_068708872.1

5. Dihydoorotic acid dehydrogenase  irreversible, EC 1.3.99.11
   (S)-Dihydroorotate + O2 -> Hydrogen peroxide + Orotate  (cytosol)
   Genes: WP_068710429.1

6. Orotate phosphoribosyltransferase, EC 2.4.2.10
   Orotidine 5'-phosphate + Diphosphate <-> Orotate + 5-Phospho-alpha-D-ribose 1-diphosphate  (cytosol)
   Genes: WP_068706850.1

7. Orotidine-5'-phosphate decarboxylase, EC 4.1.1.23
   H+ + Orotidine 5'-phosphate -> CO2 + UMP  (cytosol)
   Genes: WP_068706852.1

8. Phosphoribosylaminoimidazolesuccinocarboxamide synthase, EC 6.3.2.6
   5-amino-1-(5-phospho-D-ribosyl)imidazole-4-carboxylate + L-Aspartate + ATP -> (S)-2-[5-Amino-1-(5-phospho-D-ribosyl)imidazole-4-carboxamido]succinate + ADP + H+ + Phosphate  (cytosol)

9. Adenylosuccinate lyase, EC 4.3.2.2
   (S)-2-[5-Amino-1-(5-phospho-D-ribosyl)imidazole-4-carboxamido]succinate <-> 5-Amino-1-(5-Phospho-D-ribosyl)imidazole-4-carboxamide + Fumarate  (cytosol)
   Genes: WP_068706666.1 or WP_068710493.1

10. Phosphoribosylaminoimidazolecarboxamide formyltransferase, EC 2.1.2.3
   10-Formyltetrahydrofolate + 5-Amino-1-(5-Phospho-D-ribosyl)imidazole-4-carboxamide <-> 5-Formamido-1-(5-phospho-D-ribosyl)imidazole-4-carboxamide + 5,6,7,8-Tetrahydrofolate  (cytosol)

11. IMP cyclohydrolase, EC 3.5.4.10
   H2O + IMP <-> 5-Formamido-1-(5-phospho-D-ribosyl)imidazole-4-carboxamide  (cytosol)

12. Adenylsuccinate lyase, EC 4.3.2.2
   N6-(1,2-Dicarboxyethyl)-AMP <-> AMP + Fumarate  (cytosol)
   Genes: WP_068706666.1 or WP_068710493.1

13. Fumarate dependent DHORD, EC 1.3.98.1
   (S)-Dihydroorotate + Fumarate -> Orotate + Succinate  (cytosol)
   Genes: WP_068710429.1

14. Adenylosuccinate synthase, EC 6.3.4.4
   L-Aspartate + GTP + IMP -> N6-(1,2-Dicarboxyethyl)-AMP + GDP + 2 H+ + Phosphate  (cytosol)
   Genes: WP_068708358.1

15. Guanylate kinase  GMPdATP, EC 2.7.4.8
   DATP + GMP <-> DADP + GDP  (cytosol)
   Genes: WP_068709169.1

16. GMP reductase, EC 1.7.1.7
   GMP + 2 H+ + NADPH -> IMP + NADP+ + Ammonium  (cytosol)
   Genes: WP_083498211.1

17. IMP dehydrogenase, EC 1.1.1.205
   H2O + IMP + NAD+ -> H+ + NADH + Xanthosine 5'-phosphate  (cytosol)
   Genes: WP_061841298.1 or WP_068708294.1

18. GMP synthase, EC 6.3.5.2
   ATP + L-Glutamine + H2O + Xanthosine 5'-phosphate -> AMP + L-Glutamate + GMP + 2 H+ + Diphosphate  (cytosol)
   Genes: WP_068708522.1

Genes: WP_068706666.1, WP_068710493.1, WP_068708358.1, WP_068706858.1, WP_068708872.1, WP_068710429.1, WP_068706856.1, WP_068709169.1, WP_083498211.1, WP_068708522.1, WP_061841298.1, WP_068708294.1, WP_068706852.1, WP_068706850.1